Pcoprophilum (Penicillium-GEMs): superpathway of fatty acid biosynthesis II (plant)
Organism: Penicillium coprophilum
7 reactions and 5 genes.
The model file names no subsystems; reactions are grouped by the subsystem or pathway that their identifiers have in BiGG, VMH, KEGG or MetaCyc, so a group may be only a fragment of its pathway.

- palmitate + CoA + ATP → diphosphate + AMP + palmitoyl-CoA in the CCO-CYTOSOL. no name ENZRXN66-5347, encoded by PENSP1T00000000820 or PENSP1T00000005422 or PENSP1T00000008282.
- NADPH + a 3-oxo-stearoyl-[acp] + H+ → NADP+ + a (3R)-3-hydroxystearoyl-[acp] in the CCO-CYTOSOL. 3-oxo-stearoyl-[acyl-carrier protein] reductase, encoded by PENSP1T00000006381.
- an acetoacetyl-[acp] + H+ + NADPH → NADP+ + a (3R)-3-hydroxybutanoyl-[acp] in the CCO-CYTOSOL. acetoacetyl-[acyl-carrier protein] reductase, encoded by PENSP1T00000006381.
- H+ + NADPH + a 3-oxo-octanoyl-[acp] → a (3R)-3-hydroxyoctanoyl-[acp] + NADP+ in the CCO-CYTOSOL. 3-oxo-octanoyl-[acyl-carrier protein] reductase, encoded by PENSP1T00000006381.
- a (3R)-3-hydroxyoctanoyl-[acp] → H2O + a trans oct-2-enoyl-[acp] in the CCO-CYTOSOL. (3R)-3-hydroxyoctanoyl-[acyl-carrier protein] hydro-lyase (oct-2-enoyl-[acyl-carrier protein]-forming), encoded by PENSP1T00000000095.
- stearate + ATP + CoA → diphosphate + AMP + stearoyl-CoA in the CCO-CYTOSOL. no name RXN-16380, encoded by PENSP1T00000000820 or PENSP1T00000005422 or PENSP1T00000008282.
- laurate + ATP + CoA → AMP + lauroyl-CoA + diphosphate in the CCO-CYTOSOL. no name RXN-16393, encoded by PENSP1T00000000820 or PENSP1T00000005422 or PENSP1T00000008282.